Organism: Brassica oleracea
Source: MapMan bin assignment (PLAZA 5.0)

Genes assigned to this bin (71):
BolC1t00118H, BolC1t01412H, BolC1t01437H, BolC1t01440H, BolC1t01442H, BolC1t01443H, BolC1t01448H, BolC1t01854H, BolC1t02923H, BolC1t04242H, BolC2t06048H, BolC2t12160H, BolC2t12486H, BolC3t12659H, BolC3t13764H, BolC3t14836H, BolC3t17444H, BolC3t18281H, BolC3t18701H, BolC3t19752H, BolC3t19812H, BolC3t20590H, BolC3t20636H, BolC3t20637H, BolC3t20640H,
BolC3t21347H, BolC4t21788H, BolC4t22635H, BolC4t24642H, BolC4t25267H, BolC4t26191H, BolC4t27290H, BolC4t27328H, BolC4t27827H, BolC4t28108H, BolC4t28713H, BolC5t29335H, BolC5t30715H, BolC5t31149H, BolC5t31150H, BolC5t31431H, BolC5t31506H, BolC5t32954H, BolC6t35333H, BolC6t36486H, BolC6t37075H, BolC6t37963H, BolC6t38792H, BolC6t39405H, BolC7t42150H,
BolC7t42771H, BolC7t43006H, BolC7t43518H, BolC7t44983H, BolC7t45095H, BolC7t45212H, BolC7t45604H, BolC7t45605H, BolC7t45829H, BolC8t47123H, BolC8t49922H, BolC8t50175H, BolC8t50388H, BolC8t51250H, BolC9t53032H, BolC9t53707H, BolC9t53959H, BolC9t54026H, BolC9t54649H, BolC9t58137H, BolC9t60144H

MapMan bin: RNA biosynthesis > transcriptional regulation > C2C2 transcription factor superfamily > transcription factor (DOF)
Identifier: 15.5.1.5
Parent bin: RNA biosynthesis > transcriptional regulation > C2C2 transcription factor superfamily
